1-deoxy-D-xylulose 5-phosphate biosynthesis in Pseudomonas protegens CHA0

Class: Metabolic intermediate biosynthesis. Proteins placed by automatic annotation (unreviewed entries).

Sub-pathway: 1-deoxy-D-xylulose 5-phosphate from D-glyceraldehyde 3-phosphate and pyruvate
Step 1 of 1: 1-deoxy-D-xylulose-5-phosphate synthase (EC 2.2.1.7). Genes: dxs (PFLCHA0_c54630, A0A2C9EUE5)
  D-glyceraldehyde 3-phosphate + pyruvate + H(+) = 1-deoxy-D-xylulose 5-phosphate + CO2 [RHEA:12605]
